Organism: Carpinus fangiana
Source: MapMan bin assignment (PLAZA 5.0)

Plastidial pyruvate kinase (4):
Cfa008411, Cfa004710, Cfa016338, Cfa012401

Plastidial pyruvate dehydrogenase complex (5):
Cfa000933, Cfa003735, Cfa015341, Cfa018197, Cfa018608

Plastidial synthetase (3):
Cfa007126, Cfa025252, Cfa025265

Decarboxylase (1):
Cfa000168

MapMan bin: Lipid metabolism > fatty acid biosynthesis > acetyl-CoA generation
Identifier: 5.1.2
Parent bin: Lipid metabolism > fatty acid biosynthesis
Child terms with annotated genes: Lipid metabolism > fatty acid biosynthesis > acetyl-CoA generation > plastidial pyruvate kinase (4); Lipid metabolism > fatty acid biosynthesis > acetyl-CoA generation > plastidial pyruvate dehydrogenase complex (5); Lipid metabolism > fatty acid biosynthesis > acetyl-CoA generation > plastidial acetyl-CoA synthetase (3); Lipid metabolism > fatty acid biosynthesis > acetyl-CoA generation > malonyl-CoA decarboxylase (1)
